RAC1/PAK1/p38/MMP2 pathway
Organism: Bos taurus. WikiPathways WP3303.
This pathway was inferred from Homo sapiens pathway WP3303.gpml (WP3303_r137162) with a 94.0% conversion rate.
Classified as: ovarian cancer; cancer pathway; signaling pathway; disease pathway

Interplay of RAC1, p38 MAPK, PAK1 and MMP2 in cell signaling pathways downstream of TEK receptor activity related to tumor growth, angiogenesis, and cell proliferation. These processes are reduced in RAC1 inactivated models of ovarian cancer. Gonzalez-Villasana, et al. Clin Cancer Res, 2015.


Proteins on this pathway have targeted assays available via the CPTAC Assay Portal.

Interactions:
- ANGPT4 -> TEK
- TEK is linked to GRB14 {P}
- TEK is linked to GRB2 {P}
- TEK -> (DOK2, CRK)
- TEK is linked to (TNIP1, TNIP3, ABIN-2)
- TEK -> (PIK3CA, PIK3R1)
- TEK is linked to PTPN11 {P}
- TEK is linked to GRB7
- TEK -> (STAT5A, STAT5B) (dashed line)
- (DOK2, CRK) is linked to RASA1
- RASA1 -| (HRAS, NRAS, KRAS)
- (TNIP1, TNIP3, ABIN-2) -| IKBKB:CHUK:IKBKG complex
- IKBKB:CHUK:IKBKG complex -> NFKBIA
- PTPN11 {P} -> PTK2
- PTK2 catalyses [Cell migration, survival and cell-cell interaction]
- [Cell migration, survival and cell-cell interaction] catalyses [Angiogenesis]
- GRB7 -> PTK2
- (STAT5A, STAT5B) catalyses [Cell migration, survival and cell-cell interaction]
- ANGPT1 -> TEK
- ANGPTL1 -| TEK
- ANGPT2 -| TEK
- ANGPT2 -> TIE1
- PIP2 -> PIP3 (catalysed by (PIK3CA, PIK3R1))
- PIP3 -> AKT1
- AKT1 -> BIRC5
- AKT1 -> (NOS1, NOS2)
- AKT1 -> CASP9
- AKT1 -> BAD
- AKT1 -| FOXO1 [nucleus]
- BIRC5 catalyses [Cell migration, survival and cell-cell interaction]
- (NOS1, NOS2) catalyses [Cell migration, survival and cell-cell interaction]
- CASP9 catalyses [Cell migration, survival and cell-cell interaction]
- BAD catalyses [Cell migration, survival and cell-cell interaction]
- FOXO1 [nucleus] catalyses [Cell migration, survival and cell-cell interaction]
- SOS1 is linked to GRB2 {P}
- SOS1 -> (HRAS, NRAS, KRAS)
- SOS1 is linked to NCK1 {P}
- NCK1 {P} -> (HRAS, NRAS, KRAS) (dashed line)
- NCK1 {P} is linked to PAK1
- PAK1 -> MAPK8 (dashed line)
- PAK1 -> MAPK14 (dashed line)
- PAK1 -> PXN (dashed line)
- PAK1 -> PAK1
- PAK1 -> STMN1 (dashed line)
- PAK1 -> (MAPK11, MAPK14, MAPK13, MAPK12) (dashed line)
- PAK1 catalyses [Regulation of actin cytoskeleton]
- PAK1 -> CTNNB1
- PAK1 is linked to ERBB2
- PAK1 -> EGFR
- (MAPK11, MAPK14, MAPK13, MAPK12) -> EIF4EBP1 (dashed line)
- (MAPK11, MAPK14, MAPK13, MAPK12) -> RELA (dashed line)
- (MAPK11, MAPK14, MAPK13, MAPK12) -> MYC (dashed line)
- (MAPK11, MAPK14, MAPK13, MAPK12) -> (MAPK1, MAPK3) (dashed line)
- (MAPK11, MAPK14, MAPK13, MAPK12) -> FN1 (dashed line)
- (MAPK11, MAPK14, MAPK13, MAPK12) -> RS1 (dashed line)
- (MAPK11, MAPK14, MAPK13, MAPK12) -> MSH2 (dashed line)
- (MAPK11, MAPK14, MAPK13, MAPK12) -> YAP1 (dashed line)
- (MAPK11, MAPK14, MAPK13, MAPK12) -> STAT3 (dashed line)
- (MAPK11, MAPK14, MAPK13, MAPK12) -> CASP7 (dashed line)
- (MAPK11, MAPK14, MAPK13, MAPK12) -> MAPK1
- (MAPK11, MAPK14, MAPK13, MAPK12) -> TP53
- (MAPK11, MAPK14, MAPK13, MAPK12) -> (MAPK3, MAPK1) (dashed line)
- (MAPK11, MAPK14, MAPK13, MAPK12) -> RAD51 (dashed line)
- (MAPK11, MAPK14, MAPK13, MAPK12) -> MMP2 (dashed line)
- RAC1 -> Mapk (dashed line)
- RAC1 -> PIK3R1
- RAC1 -> Pck(s) (dashed line)
- RAC1 -> BAX (dashed line)
- RAC1 -> MAPK8 (dashed line)
- RAC1 -> MAPK9 (dashed line)
- RAC1 -> ITGB1 (dashed line)
- RAC1 -> PAK1
- SRC is linked to PAK1
- (NFKB1, NFKBIA) -> NFKBIA {P}
- (NFKB1, NFKBIA) -> NFKB1
- NFKBIA {P} catalyses [Proteasome degradation]

Genes and proteins (67): STAT5A, IKBKB, MAPK11, TEK, ANGPT1, MAPK3, NCK1, FN1, MAPK14, TNIP1, MAPK1, ANGPTL1, HRAS, PTPN11, RAC1, PIK3CA, MAPK13, STAT3, NFKB1, PIK3R1, AKT1, CHUK, GRB7, BAD, IKBKG, BIRC5, PAK1, NOS1, TP53, TNIP3, NFKBIA, BAX, YAP1, MAPK12, RS1, DOK2, MAPK8, MAPK9, STMN1, MYC, CASP9, SOS1, RAD51, SRC, NRAS, EGFR, EIF4EBP1, ITGB1, RASA1, GRB14, CTNNB1, TIE1, ANGPT4, PXN, MSH2, ERBB2, KRAS, CASP7, RELA, FOXO1, ANGPT2, GRB2, CRK, STAT5B, PTK2, NOS2, MMP2

Metabolites: PIP3, PIP2

Linked pathways: Cell migration, survival and cell-cell interaction; Regulation of actin cytoskeleton; Proteasome degradation; Angiogenesis
Diagram labels: Nucleus
References:
- Gonzalez-Villasana V et al. (2015) Rac1/Pak1/p38/MMP-2 Axis Regulates Angiogenesis in Ovarian Cancer. Clin Cancer Res. PMID 25595279